Protein lipoylation via endogenous pathway in Aquamicrobium lusatiense

Class: Protein modification. Proteins placed by automatic annotation (unreviewed entries).

Sub-pathway: protein N(6)-(lipoyl)lysine from octanoyl-[acyl-carrier-protein]
Step 1 of 2: lipoyl(octanoyl) transferase (EC 2.3.1.181). Genes: lipB (HNR59_002615, A0A7W9S3P4)
  octanoyl-[ACP] + L-lysyl-[protein] = N(6)-octanoyl-L-lysyl-[protein] + holo-[ACP] + H(+) [RHEA:17665]
Step 2 of 2: lipoyl synthase (EC 2.8.1.8). Genes: lipA (HNR59_002451, A0A7W9S2V6)
  [[Fe-S] cluster scaffold protein carrying a second [4Fe-4S](2+) cluster] + N(6)-octanoyl-L-lysyl-[protein] + 2 oxidized [2Fe-2S]-[ferredoxin] + 2 S-adenosyl-L-methionine + 4 H(+) = [[Fe-S] cluster scaffold protein] + N(6)-[(R)-dihydrolipoyl]-L-lysyl-[protein] + 4 Fe(3+) + 2 hydrogen sulfide + 2 5'-deoxyadenosine + 2 L-methionine + 2 reduced [2Fe-2S]-[ferredoxin] [RHEA:16585]
